Organism: Sequoiadendron giganteum
Source: MapMan bin assignment (PLAZA 5.0)

Genes assigned to this bin (1):
- SEGI_31890

MapMan bin: Vesicle trafficking > post-Golgi trafficking > target membrane fusion > membrane fusion complexes > Qa-type SNARE components > SYP8-group component
Identifier: 22.3.5.1.1.5
Parent bin: Vesicle trafficking > post-Golgi trafficking > target membrane fusion > membrane fusion complexes > Qa-type SNARE components
